Methylglyoxal degradation in Jacana jacana

Class: Secondary metabolite metabolism. Proteins placed by automatic annotation (unreviewed entries).

Sub-pathway: (R)-lactate from methylglyoxal
Step 1 of 2: lactoylglutathione lyase (EC 4.4.1.5). Genes: Glo1 (JACJAC_R12213, A0A7L2Y7V5)
  (R)-S-lactoylglutathione = methylglyoxal + glutathione [RHEA:19069]
